Pathway: Cysteine and methionine metabolism - Pediococcus claussenii
KEGG pathway pce00270
Organism: Pediococcus claussenii (Prokaryotes > Bacteria > Bacilli > Pediococcus)
Derived from the reference map by orthology, which does not show that the pathway is active here.
Class: Metabolism > Amino acid metabolism

Cysteine and methionine are sulfur-containing amino acids. Cysteine is synthesized from serine through different pathways in different organism groups. In bacteria and plants, cysteine is converted from serine (via acetylserine) by transfer of hydrogen sulfide. In animals, methionine-derived homocysteine is used as sulfur source and its condensation product with serine (cystathionine) is converted to cysteine. Cysteine is metabolized to pyruvate in multiple routes. Methionine is an essential amino acid, which animals cannot synthesize. In bacteria and plants, methionine is synthesized from aspartate. S-Adenosylmethionine (SAM), synthesized from methionine and ATP, is a methyl group donor in many important transfer reactions including DNA methylation for regulation of gene expression. SAM may also be used to regenerate methionine in the methionine salvage pathway.

[Cysteine biosynthesis, serine => cysteine (module M00021, complete in this genome)]
(1) L-Serine <=> O-Acetyl-L-serine. L-Serine + Acetyl-CoA <=> O-Acetyl-L-serine + CoA (R00586, EC 2.3.1.30). Catalysed by serine O-acetyltransferase: cysE (PECL_1173).
(2) O-Acetyl-L-serine + Hydrogen sulfide => L-Cysteine. O-Acetyl-L-serine + Hydrogen sulfide <=> L-Cysteine + Acetate (R00897, EC 2.5.1.47). Catalysed by cysteine synthase: cysK (PECL_1174).

[Cysteine biosynthesis, methionine => cysteine (module M00609, partly present)]
(1) L-Methionine => S-Adenosyl-L-methionine. Orthophosphate + Diphosphate + S-Adenosyl-L-methionine <=> ATP + L-Methionine + H2O (R00177, EC 2.5.1.6). Catalysed by S-adenosylmethionine synthetase: metK (PECL_1189).
(2) S-Adenosyl-L-methionine => S-Adenosyl-L-homocysteine. Reaction R10404. No gene is listed for this step.
(3) S-Adenosyl-L-homocysteine => S-Ribosyl-L-homocysteine. S-Adenosyl-L-homocysteine + H2O <=> S-Ribosyl-L-homocysteine + Adenine (R00194, EC 3.2.2.9). Catalysed by adenosylhomocysteine nucleosidase: mtnN (PECL_817).
(4) S-Ribosyl-L-homocysteine => L-Homocysteine. S-Ribosyl-L-homocysteine <=> (S)-4,5-Dihydroxypentane-2,3-dione + L-Homocysteine (R01291, EC 4.4.1.21). Catalysed by S-ribosylhomocysteine lyase: PECL_1532.
(5) L-Homocysteine => L-Cystathionine. Reaction R10305. No gene is listed for this step.
(6) L-Cystathionine <=> L-Cysteine. Reaction R01001. No gene is listed for this step.

[Further reactions]
  5'-Methylthioadenosine => 5-Methylthio-D-ribose. 5'-Methylthioadenosine + H2O <=> Adenine + 5-Methylthio-D-ribose (R01401, EC 3.2.2.9). Catalysed by adenosylhomocysteine nucleosidase: mtnN.
  L-Aspartate => 4-Phospho-L-aspartate. ATP + L-Aspartate <=> ADP + 4-Phospho-L-aspartate (R00480, EC 2.7.2.4). Catalysed by aspartate kinase: PECL_153.
  4-Phospho-L-aspartate => L-Aspartate 4-semialdehyde. L-Aspartate 4-semialdehyde + Orthophosphate + NADP+ <=> 4-Phospho-L-aspartate + NADPH + H+ (R02291, EC 1.2.1.11). Catalysed by aspartate-semialdehyde dehydrogenase: asd (PECL_145).
  L-Cystathionine => L-Homocysteine. L-Cystathionine + H2O <=> L-Homocysteine + Ammonia + Pyruvate (R01286, EC 4.4.1.13). Catalysed by cysteine-S-conjugate beta-lyase: PECL_1533.
  L-Homocysteine => L-Methionine. 5-Methyltetrahydropteroyltri-L-glutamate + L-Homocysteine <=> Tetrahydropteroyltri-L-glutamate + L-Methionine (R04405, EC 2.1.1.14). Catalysed by 5-methyltetrahydropteroyltriglutamate--homocysteine methyltransferase: metE (PECL_306).
  2-Oxobutanoate <=> (S)-2-Aminobutanoate. (S)-2-Aminobutanoate + 2-Oxoglutarate <=> 2-Oxobutanoate + L-Glutamate (R10991, EC 2.6.1.42). Catalysed by branched-chain amino acid aminotransferase: ilvE (PECL_1350).
  L-Cysteine <=> Pyruvate. L-Cysteine + H2O <=> Hydrogen sulfide + Pyruvate + Ammonia (R00782, EC 4.4.1.13). Catalysed by cysteine-S-conjugate beta-lyase: PECL_1533.
  Mercaptopyruvate => 3-Mercaptolactate. 3-Mercaptolactate + NAD+ <=> Mercaptopyruvate + NADH + H+ (R03104, EC 1.1.1.27). Catalysed by L-lactate dehydrogenase: PECL_1586, PECL_235.
  L-Cystine => Thiocysteine. L-Cystine + H2O <=> Pyruvate + Ammonia + Thiocysteine (R02408, EC 4.4.1.13). Catalysed by cysteine-S-conjugate beta-lyase: PECL_1533.
  O-Phospho-L-serine => L-Cysteine. O-Phospho-L-serine + Hydrogen sulfide <=> L-Cysteine + Orthophosphate (R07274, EC 2.5.1.47). Catalysed by cysteine synthase: cysK.
  L-Methionine S-oxide => L-Methionine. L-Methionine + Thioredoxin disulfide + H2O <=> L-Methionine S-oxide + Thioredoxin (R02025, EC 1.8.4.14). Catalysed by L-methionine (R)-S-oxide reductase: yebR (PECL_689).

[Compounds on the reference map, across all species]
S-Adenosyl-L-methionine; S-Adenosyl-L-homocysteine; Pyruvate; L-Alanine; L-Aspartate; Glutathione; Sulfate; L-Serine; L-Methionine; Sulfite; L-Cysteine; 2-Oxobutanoate; L-Homocysteine; 5'-Methylthioadenosine; 3-Phospho-D-glycerate; L-Homoserine; Hydrogen sulfide; Methanethiol; L-Aspartate 4-semialdehyde; L-Cystine; L-Cysteate; 3-Sulfino-L-alanine; D-Cysteine; Mercaptopyruvate; O-Acetyl-L-serine; O-Phospho-L-serine; O-Acetyl-L-homoserine; O-Phospho-L-homoserine; O-Succinyl-L-homoserine; S-Adenosylmethioninamine; 4-Methylthio-2-oxobutanoic acid; 1-Aminocyclopropane-1-carboxylate; L-Homocystine; Thiocysteine; Dehydroalanine; L-Cystathionine; (S)-2-Aminobutanoate; L-Methionine S-oxide; 4-Phospho-L-aspartate; 5-Methylthio-D-ribose; N-Formylmethionine; 3-Phosphonooxypyruvate; S-Inosyl-L-homocysteine; S-Ribosyl-L-homocysteine; S-Methyl-5-thio-D-ribose 1-phosphate; S-Methyl-5-thio-D-ribulose 1-phosphate; Nicotianamine; Aminoacyl-L-methionine; S-Glutathionyl-L-cysteine; 3-Sulfinylpyruvate; 3-Sulfopyruvate; 3-Mercaptolactate; S-Sulfo-L-cysteine; Ethylene; 3-(Methylthio)propanoate; Sulfur dioxide; 1-Deoxy-D-xylulose 5-phosphate; HSO3-; (S)-3-Sulfolactate; (2R)-3-Sulfolactate; 1,2-Dihydroxy-5-(methylthio)pent-1-en-3-one; 2,3-Diketo-5-methylthiopentyl-1-phosphate; 2-Hydroxy-3-keto-5-methylthiopentenyl-1-phosphate; N-Acyl-L-homoserine lactone; 5'-S-Methyl-5'-thioinosine; gamma-L-Glutamyl-L-2-aminobutyrate; Ophthalmate; S-Methyl-1-thio-D-xylulose 5-phosphate

[Modules complete in this genome]
  Cysteine biosynthesis, serine => cysteine (M00021)

[Related pathways]
  Glycolysis / Gluconeogenesis; Alanine, aspartate and glutamate metabolism; Glycine, serine and threonine metabolism; Valine, leucine and isoleucine biosynthesis; Taurine and hypotaurine metabolism; Glutathione metabolism; Pyruvate metabolism; Propanoate metabolism; Pantothenate and CoA biosynthesis; Terpenoid backbone biosynthesis; Sulfur metabolism
